A KEGG organism pathway
Organism: Edwardsiella sp. LADL05-105 (Prokaryotes > Bacteria > Enterobacteria > Edwardsiella)
Projected from a reference pathway through KEGG orthologs, so not all of it need apply to this organism.

[Reactions]
* Digalactosylceramide => Galactosylceramide. Digalactosylceramide + H2O <=> Galactosylceramide + D-Galactose (R04019, EC 3.2.1.22). Catalysed by alpha-galactosidase: AAZ33_09820, AAZ33_15940.
* Sulfatide => Galactosylceramide. Sulfatide + H2O <=> Galactosylceramide + Sulfate (R04856, EC 3.1.6.1). Catalysed by arylsulfatase: AAZ33_07220.
* Gangliotriaosylceramide-II3 sulfate => Lactosylceramide sulfate. Gangliotriaosylceramide-II3 sulfate + H2O <=> Lactosylceramide sulfate + N-Acetyl-D-galactosamine (R12963, EC 3.2.1.52). Catalysed by hexosaminidase: AAZ33_13805.
* GM4 => Galactosylceramide. Galactosylceramide + N-Acetylneuraminate <=> GM4 + H2O (R04018, EC 3.2.1.18). Catalysed by sialidase-1: AAZ33_18820.
* Globoside => alpha-D-Galactosyl-(1->4)-beta-D-galactosyl-(1->4)-beta-D-glucosyl-(1<->1)-ceramide. alpha-D-Galactosyl-(1->4)-beta-D-galactosyl-(1->4)-beta-D-glucosyl-(1<->1)-ceramide + N-Acetyl-D-galactosamine <=> Globoside + H2O (R04184, EC 3.2.1.52). Catalysed by hexosaminidase: AAZ33_13805.
* alpha-D-Galactosyl-(1->4)-beta-D-galactosyl-(1->4)-beta-D-glucosyl-(1<->1)-ceramide => Lactosylceramide. alpha-D-Galactosyl-(1->4)-beta-D-galactosyl-(1->4)-beta-D-glucosyl-(1<->1)-ceramide + H2O <=> D-Galactose + Lactosylceramide (R03618, EC 3.2.1.22). Catalysed by alpha-galactosidase: AAZ33_09820, AAZ33_15940.
* N-Acetyl-D-galactosaminyl-(N-acetylneuraminyl)-D-galactosyl-D-glucosylceramide => GM3. N-Acetyl-D-galactosaminyl-(N-acetylneuraminyl)-D-galactosyl-D-glucosylceramide + H2O <=> GM3 + N-Acetyl-D-galactosamine (R04586, EC 3.2.1.52). Catalysed by hexosaminidase: AAZ33_13805.
* GM3 => Lactosylceramide. Lactosylceramide + N-Acetylneuraminate <=> GM3 + H2O (R03491, EC 3.2.1.18). Catalysed by sialidase-1: AAZ33_18820.
* GA2 => Lactosylceramide. GA2 + H2O <=> Lactosylceramide + N-Acetyl-D-galactosamine (R03492, EC 3.2.1.52). Catalysed by hexosaminidase: AAZ33_13805.

Name of this pathway: Sphingolipid metabolism - Edwardsiella sp. LADL05-105
KEGG pathway edl00600
Class: Metabolism > Lipid metabolism
